7,8-dihydroneopterin triphosphate biosynthesis in Halodesulfovibrio spirochaetisodalis

Class: Cofactor biosynthesis. Proteins placed by automatic annotation (unreviewed entries).

Sub-pathway: 7,8-dihydroneopterin triphosphate from GTP
Step 1 of 1: GTP cyclohydrolase I (EC 3.5.4.16). Genes: folE2 (SP90_15330, A0A1B7X983)
  GTP + H2O = 7,8-dihydroneopterin 3'-triphosphate + formate + H(+) [RHEA:17473]
